Regulon: AT1G44830 targets
Species: Arabidopsis thaliana
Database: PlantRegMap

Targets with a motif in open or footprinted chromatin (1349):
2-Cys Prx B, 3xHMG-box2, 4CL1, AACT1, ABA1, ABCB29, ABCB7, ABCE1, ABCI17, ABCI20, ABO5, ACC1, ACR1, ADF6, ADR1-L1, ADR1-L2, AE7, AGD6, AGL26, AGL30, AGP17, AGP18, AGP3, AGP9, AGT2,
AIRP2, AKR2, ALMT9, ALPHA-VPE, AMK2, AN, AOC4, AP1, APK2B, AQI, ARC3, ARFC1, ARP6, ASG3, ASHH1, ASHR2, ASN1, ASN3, AT1G01448, AT1G01890, AT1G01930, AT1G01940, AT1G02160, AT1G02180, AT1G02190,
AT1G02405, AT1G02410, AT1G02740, AT1G02750, AT1G02816, AT1G02890, AT1G02960, AT1G03140, AT1G03150, AT1G03250, AT1G03370, AT1G03610, AT1G03650, AT1G03687, AT1G04684, AT1G04945, AT1G05280, AT1G05350, AT1G05840, AT1G05860, AT1G06002, AT1G06200, AT1G06210, AT1G06630, AT1G06720,
AT1G06730, AT1G06840, AT1G07119, AT1G07160, AT1G07170, AT1G07820, AT1G07830, AT1G07990, AT1G08390, AT1G08400, AT1G08410, AT1G08710, AT1G08845, AT1G09110, AT1G09280, AT1G10720, AT1G11125, AT1G11230, AT1G11640, AT1G11710, AT1G12020, AT1G12470, AT1G12800, AT1G14060, AT1G14345,
AT1G14780, AT1G14810, AT1G14990, AT1G15165, AT1G15175, AT1G15180, AT1G15230, AT1G15240, AT1G15250, AT1G15260, AT1G16210, AT1G16270, AT1G16445, AT1G16570, AT1G16650, AT1G17330, AT1G17350, AT1G17520, AT1G18280, AT1G18415, AT1G18440, AT1G18540, AT1G18560, AT1G18680, AT1G19290,
AT1G19485, AT1G20070, AT1G20100, AT1G20110, AT1G20480, AT1G20490, AT1G20691, AT1G21350, AT1G22320, AT1G22750, AT1G22860, AT1G22882, AT1G23440, AT1G23970, AT1G24040, AT1G24050, AT1G24080, AT1G24090, AT1G24350, AT1G24360, AT1G26160, AT1G26470, AT1G26660, AT1G27090, AT1G27400,
AT1G27420, AT1G27470, AT1G27480, AT1G28540, AT1G28815, AT1G29470, AT1G30800, AT1G30910, AT1G31410, AT1G31730, AT1G31760, AT1G31790, AT1G31835, AT1G32530, AT1G32610, AT1G32620, AT1G32630, AT1G32690, AT1G33250, AT1G33260, AT1G33290, AT1G33415, AT1G34010, AT1G34110, AT1G34220,
AT1G34300, AT1G35830, AT1G43245, AT1G43860, AT1G43900, AT1G44740, AT1G44780, AT1G44920, AT1G44960, AT1G47340, AT1G48200, AT1G48210, AT1G48230, AT1G48550, AT1G48560, AT1G48580, AT1G48640, AT1G48950, AT1G49140, AT1G49150, AT1G49170, AT1G49610, AT1G50510, AT1G50620, AT1G51310,
AT1G51370, AT1G51540, AT1G51550, AT1G51580, AT1G52220, AT1G53080, AT1G53325, AT1G53330, AT1G53780, AT1G53785, AT1G54700, AT1G55535, AT1G55625, AT1G55630, AT1G56130, AT1G56180, AT1G59885, AT1G60080, AT1G60525, AT1G61770, AT1G62421, AT1G62422, AT1G62970, AT1G63110, AT1G63810,
AT1G65070, AT1G65080, AT1G65950, AT1G67300, AT1G68568, AT1G69070, AT1G69300, AT1G69430, AT1G70150, AT1G70581, AT1G70590, AT1G71110, AT1G71350, AT1G71420, AT1G71430, AT1G71730, AT1G71740, AT1G71850, AT1G71940, AT1G72130, AT1G72530, AT1G72570, AT1G72810, AT1G73340, AT1G73380,
AT1G73550, AT1G73710, AT1G73860, AT1G73875, AT1G73885, AT1G73940, AT1G74060, AT1G74330, AT1G74370, AT1G74630, AT1G75530, AT1G75810, AT1G76590, AT1G76728, AT1G76878, AT1G77280, AT1G77480, AT1G77880, AT1G78265, AT1G78790, AT1G78840, AT1G79075, AT1G79290, AT1G80930, AT2G01300,
AT2G01710, AT2G01810, AT2G01820, AT2G01920, AT2G02061, AT2G02400, AT2G02440, AT2G03320, AT2G04390, AT2G04410, AT2G04420, AT2G04540, AT2G05590, AT2G05752, AT2G05755, AT2G05812, AT2G06000, AT2G14247, AT2G14880, AT2G16460, AT2G17020, AT2G17030, AT2G17630, AT2G18400, AT2G18410,
AT2G18900, AT2G19582, AT2G19630, AT2G19730, AT2G20060, AT2G20784, AT2G20820, AT2G20920, AT2G21290, AT2G21690, AT2G21700, AT2G21720, AT2G22530, AT2G23070, AT2G23348, AT2G23390, AT2G23950, AT2G24395, AT2G24945, AT2G25520, AT2G25640, AT2G25800, AT2G26030, AT2G26470, AT2G27500,
AT2G27505, AT2G27720, AT2G28050, AT2G28920, AT2G29679, AT2G30362, AT2G31140, AT2G31740, AT2G32315, AT2G32320, AT2G32415, AT2G32560, AT2G33140, AT2G33180, AT2G34970, AT2G35040, AT2G35050, AT2G35155, AT2G35859, AT2G36030, AT2G36053, AT2G36300, AT2G36570, AT2G36580, AT2G37110,
AT2G37150, AT2G37160, AT2G37310, AT2G37320, AT2G37362, AT2G37555, AT2G39020, AT2G39975, AT2G40010, AT2G40020, AT2G40095, AT2G40460, AT2G40760, AT2G40770, AT2G41190, AT2G41760, AT2G42150, AT2G42230, AT2G42240, AT2G42320, AT2G42450, AT2G42650, AT2G42920, AT2G43140, AT2G43210,
AT2G43800, AT2G43930, AT2G44040, AT2G44090, AT2G44198, AT2G44200, AT2G44255, AT2G44420, AT2G44660, AT2G44730, AT2G44735, AT2G44770, AT2G44820, AT2G44970, AT2G45290, AT2G45530, AT2G46120, AT2G46160, AT2G46230, AT2G46420, AT2G46900, AT2G47115, AT2G48100, AT3G01060, AT3G01360,
AT3G01570, AT3G01572, AT3G01790, AT3G01800, AT3G01820, AT3G01920, AT3G01930, AT3G02010, AT3G02080, AT3G02650, AT3G02760, AT3G03100, AT3G03150, AT3G04160, AT3G04350, AT3G04590, AT3G04600, AT3G04850, AT3G05050, AT3G05250, AT3G05510, AT3G05570, AT3G05755, AT3G05760, AT3G05858,
AT3G06125, AT3G06150, AT3G06410, AT3G06520, AT3G07055, AT3G07300, AT3G07530, AT3G07760, AT3G07790, AT3G08600, AT3G08910, AT3G09410, AT3G09430, AT3G09440, AT3G09580, AT3G09750, AT3G09890, AT3G10030, AT3G10680, AT3G11100, AT3G11110, AT3G11591, AT3G11800, AT3G11825, AT3G12260,
AT3G12835, AT3G13223, AT3G13275, AT3G13277, AT3G13500, AT3G13700, AT3G13740, AT3G13800, AT3G13910, AT3G14120, AT3G14160, AT3G14595, AT3G14920, AT3G15260, AT3G15280, AT3G15290, AT3G16010, AT3G16990, AT3G17430, AT3G17640, AT3G17710, AT3G17998, AT3G18230, AT3G18410, AT3G18870,
AT3G19360, AT3G19630, AT3G19690, AT3G19740, AT3G20710, AT3G21295, AT3G22180, AT3G22980, AT3G23550, AT3G23660, AT3G23940, AT3G24200, AT3G24506, AT3G24840, AT3G25210, AT3G25430, AT3G25660, AT3G25716, AT3G25805, AT3G26115, AT3G26147, AT3G26480, AT3G26580, AT3G26630, AT3G26700,
AT3G26890, AT3G26920, AT3G26950, AT3G27110, AT3G27770, AT3G29300, AT3G29305, AT3G29310, AT3G29330, AT3G42150, AT3G42630, AT3G44010, AT3G44370, AT3G44430, AT3G44690, AT3G44830, AT3G45040, AT3G45050, AT3G45740, AT3G45820, AT3G45830, AT3G46450, AT3G46750, AT3G47341, AT3G47610,
AT3G47630, AT3G47910, AT3G48460, AT3G48490, AT3G49100, AT3G49230, AT3G49796, AT3G49910, AT3G49990, AT3G50140, AT3G50230, AT3G50350, AT3G50370, AT3G50651, AT3G50790, AT3G51265, AT3G51270, AT3G51470, AT3G51500, AT3G51980, AT3G52285, AT3G52360, AT3G52860, AT3G52960, AT3G53890,
AT3G54000, AT3G54804, AT3G55160, AT3G55780, AT3G56050, AT3G56120, AT3G56300, AT3G57460, AT3G57570, AT3G57590, AT3G57980, AT3G58110, AT3G58140, AT3G58450, AT3G58600, AT3G58640, AT3G58660, AT3G59068, AT3G59640, AT3G60310, AT3G60960, AT3G61010, AT3G61080, AT3G61100, AT3G61105,
AT3G61260, AT3G61540, AT3G61750, AT3G61827, AT3G61829, AT3G61870, AT3G62200, AT3G62360, AT3G62370, AT3G62710, AT3G62810, AT3G63380, AT3G63400, AT4G00893, AT4G00895, AT4G01023, AT4G01400, AT4G01570, AT4G01865, AT4G01870, AT4G02200, AT4G02320, AT4G02820, AT4G02940, AT4G03175,
AT4G03460, AT4G03540, AT4G05460, AT4G08170, AT4G09012, AT4G09830, AT4G10740, AT4G10750, AT4G10800, AT4G11120, AT4G11300, AT4G13110, AT4G13720, AT4G14145, AT4G14270, AT4G14805, AT4G14820, AT4G14920, AT4G16380, AT4G16800, AT4G16900, AT4G16915, AT4G17540, AT4G17760, AT4G18230,
AT4G18520, AT4G18530, AT4G19150, AT4G19480, AT4G19610, AT4G20030, AT4G21300, AT4G21720, AT4G22120, AT4G22760, AT4G23330, AT4G24330, AT4G24610, AT4G25070, AT4G25210, AT4G25386, AT4G25550, AT4G25680, AT4G25710, AT4G25719, AT4G26120, AT4G26225, AT4G26230, AT4G26480, AT4G26555,
AT4G27050, AT4G27090, AT4G27100, AT4G27660, AT4G27720, AT4G27852, AT4G27870, AT4G28020, AT4G28180, AT4G28430, AT4G29410, AT4G29415, AT4G29870, AT4G30780, AT4G31290, AT4G32960, AT4G33060, AT4G33355, AT4G33467, AT4G33905, AT4G34090, AT4G34910, AT4G35295, AT4G35730, AT4G35850,
AT4G36050, AT4G36245, AT4G36370, AT4G36808, AT4G37380, AT4G37530, AT4G37690, AT4G38050, AT4G38052, AT4G38225, AT4G38405, AT4G38410, AT4G38810, AT4G39560, AT4G39600, AT4G39838, AT4G40050, AT5G01010, AT5G01175, AT5G01670, AT5G01710, AT5G01712, AT5G01910, AT5G01940, AT5G02220,
AT5G02280, AT5G02815, AT5G02850, AT5G02950, AT5G03100, AT5G03350, AT5G03890, AT5G04047, AT5G04050, AT5G04440, AT5G04670, AT5G04810, AT5G04885, AT5G05550, AT5G05965, AT5G05985, AT5G06120, AT5G06330, AT5G06360, AT5G06670, AT5G07135, AT5G07140, AT5G08110, AT5G08415, AT5G08420,
AT5G08450, AT5G08660, AT5G09445, AT5G09540, AT5G09620, AT5G10695, AT5G11330, AT5G11340, AT5G11770, AT5G11840, AT5G11850, AT5G11960, AT5G12360, AT5G13780, AT5G14011, AT5G14030, AT5G14600, AT5G14850, AT5G15220, AT5G15280, AT5G15870, AT5G16010, AT5G16220, AT5G16235, AT5G16420,
AT5G16860, AT5G17270, AT5G17370, AT5G17570, AT5G17847, AT5G18040, AT5G18200, AT5G18661, AT5G18790, AT5G18800, AT5G18850, AT5G19025, AT5G19050, AT5G19300, AT5G19900, AT5G19950, AT5G19960, AT5G20220, AT5G20740, AT5G22390, AT5G22680, AT5G22690, AT5G22730, AT5G22760, AT5G24340,
AT5G24450, AT5G24710, AT5G24740, AT5G24879, AT5G24880, AT5G24990, AT5G25070, AT5G25080, AT5G25752, AT5G25754, AT5G25757, AT5G26180, AT5G26731, AT5G27390, AT5G27460, AT5G27470, AT5G27730, AT5G28262, AT5G32450, AT5G35160, AT5G37340, AT5G37350, AT5G37530, AT5G38220, AT5G38520,
AT5G38640, AT5G38670, AT5G38990, AT5G39410, AT5G39785, AT5G40460, AT5G40510, AT5G40520, AT5G40530, AT5G40540, AT5G41100, AT5G41265, AT5G41270, AT5G41450, AT5G42110, AT5G42440, AT5G42770, AT5G42950, AT5G43245, AT5G43870, AT5G44090, AT5G44300, AT5G44450, AT5G45490, AT5G45700,
AT5G46390, AT5G47030, AT5G47090, AT5G47590, AT5G47660, AT5G47930, AT5G48200, AT5G48530, AT5G48560, AT5G48830, AT5G48835, AT5G49040, AT5G49530, AT5G50230, AT5G50360, AT5G51010, AT5G51110, AT5G51140, AT5G51740, AT5G51770, AT5G52070, AT5G52180, AT5G52380, AT5G52530, AT5G53070,
AT5G53110, AT5G53440, AT5G53850, AT5G54240, AT5G54700, AT5G54860, AT5G55220, AT5G55580, AT5G56940, AT5G57150, AT5G57300, AT5G57310, AT5G58410, AT5G58412, AT5G58450, AT5G58575, AT5G59060, AT5G59070, AT5G59140, AT5G59740, AT5G59945, AT5G60030, AT5G60460, AT5G61412, AT5G61880,
AT5G62060, AT5G62580, AT5G62840, AT5G62950, AT5G63000, AT5G63010, AT5G63290, AT5G63300, AT5G63370, AT5G63380, AT5G63440, AT5G63480, AT5G64170, AT5G64180, AT5G64430, AT5G64490, AT5G65120, AT5G65205, AT5G65207, AT5G65400, AT5G65445, AT5G65575, AT5G65615, AT5G65860, AT5G66240,
AT5G66540, AT5G66860, AT5G67170, AT5G67220, ATG10, ATKRS-1, ATL43, ATMRK1, AtSPO22, ATXR6, ATZW10, AUG2, AXS2, BAG5, BAG6, BAM7, BGAL8, bHLH11, BIOF, BPM4, BRU6, BRXL1, BTI3, CAND1, Cand6,
CAT5, CAT9, CBL3, CCR3, CDC48C, CDSP32, CER9, CESA1, CESA2, CFIM-25, CFM2, CGL1, CHX9, CID9, CINV1, CIPK7, CKA3, CKB2, ckl4, CLUB, CML37, CNGC6, CNX3, COB, COS1,
CPB, cpHsc70-2, CPK1, CPK5, CRF1, CRK24, CSI1, CSLG1, CSR1, CUL1, CW7, CXE13, CYCD3;3, CYCP1;1, CYCP4;1, CYP79B2, CYP86A4, CYP97A3, CYSD1, DAA1, DBP1, DCP5, DEAR2, DI21, DMS11,
DRB4, DRM2, EDA9, EIF2, eIFiso4G2, EIP9, ELC, ELF4-L1, ELO3, emb1513, EMB1789, emb1974, emb2411, emb2734, emb2737, EMB2757, EMB2762, EMB2770, EMB3129, EMB3143, EMB93, ENO1, ENODL16, ENODL7, ERH3,
ERL2, ERO2, ESP1, ETP1, EULS3, EXO70D2, EXO84B, EXP3, EYE, F2KP, FAMT, FAP1, FBA4, FBS4, FDM3, FEI1, FER3, Fes1C, FHIT, FHY1, FIO1, FIP2, FLA13, FLA16, FLA17,
FRA1, FRI, FRS5, G6PD5, GAMMA-H2AX, GATA6, GC5, GDI1, GDPD5, GEM, GH9B1, GH9B18, GH9B7, GID1C, GIP1, GLCAK, GLN1.3, GLP5, GLY2, GLYI7, GolS1, GPAT6, GPT2, GRP23, GRX4,
GSL8, GSTU13, GTL1, HAM2, HAOX2, HEMC, HEN2, HIS1-3, HIT1, HIT3, HMGB2, HO4, HSBP, HSFA3, HSL1, HTA6, HVA22B, HVA22H, HY5, IAA12, IAA13, IDH-V, IMD2, IMD3, IMPL1,
IMS1, IRX14, IRX9-L, ISPF, ITPK1, KDTA, KMS2, LACS6, LBD11, LCBK1, LCL1, LEJ1, LFR, LGT9, LHCA4, LHCB4.2, LOH1, LON1, LSF1, LSMT-L, LTPG1, LWD2, LYK4, MAML-4, MAP1D,
MAPR2, MED22B, MEE12, MEE50, MEF19, MEF29, MFP1, MIR156h, MIR165a, MIR414, MIR848, MLH1, MORF6, MSH3, MSR1, MSR2, mtHsc70-1, MTM1, MTP11, MUM4, MUR3, MYB122, MYB77, MYBR1, MYC3,
NAC004, NAC019, NAC082, NAP7, NBP35, NDB2, NdhN, NDL1, NDL3, NDP1, NDPK2, NF-YB3, NF-YC1, NF-YC4, NFS1, NFXL2, NHL25, NHX3, NIA2, NIC2, NLA, NMD3, NOV, NP3, NPC2,
NPSN13, NRAMP1, NRPB2, NSN1, NTRC, NUC, NUDX25, OCT3, OFP12, OPR1, OPT4, ORC5, OTP43, OTP51, OXA1, p24beta2, PAB4, PABN1, PAP13, PAP15, PAR2, PAT1, PBC1, PBC2, PCB2,
PDCB5, PDE320, PDE340, PDIL5-1, PDV2, PEX11E, PEX13, PEX22, PEX4, PFK2, PFL, PGPS2, PGSIP6, PHB2, PHR1, PHS1, PIA1, PIMT2, PIP2;5, PIRL2, PLS, Plsp2A, PME44, POM1, PP2-A12,
PP2-A15, PP2-A7, PP7, PPa4, PQL3, PRA1.A2, PRA1.E, PRA1.F4, PRA1.G1, PRA7, PRMT11, PRMT3, PRORP2, PRT1, PSAH2, PSAO, PTB1, PTP1, PUB22, PUB23, PUM5, PUX1, RAB1C, RAD5, RAD54,
RANGAP1, RBL2, RBP45A, RCY1, RDR2, REV7, RH1, RHB1A, RHC2A, RIBA2, RIBA3, RIN13, RIPK, RKP, RLK, RLK902, RLP16, RLP51, RMA3, ROS3, RPL23AA, RPL24, RPL4, rps15ab, RPSAb,
RPT5B, RS27A, RS2Z32, RS31, RS31a, RUS2, RUS6, SAG20, SAR1, SAUR21, SCAMP2, scpl50, SDG20, SDHAF2, SDN2, SECE1, SEP4, SERAT1;1, SETH3, SINAT2, SIP2, SK2, SK20, SK21, sks4,
sks5, SLK1, smB, SMO1-2, SNM1, SNX2b, SOS5, SOX, SPHK2, SPR1, SPS1F, SRF6, SRF8, SRFR1, SS1, SS4, STN8, STV1, SULA, SUT2, SUVH3, SWAP70, SYN1, SYP21, SYP42,
TAF15b, TERT, TET4, TEX1, THM1, TIC, Tic20-I, TIC21, TIFY10B, TIFY7, TIM23-1, TLP11, TMT3, TOC64-V, TOC75-III, TOP3A, TPR3, TSC10B, TSK, TTG1, TTN5, ty2, UBP13, UBP17, UBP7,
UCNL, UDG4, UKL3, ULT1, UMAMIT42, UNE2, VIP3, VPS20.1, VPS54, WIN1, WPP1, WRKY15, WRKY25, WRKY36, XDH2, XPL1, XRN3, XT2, XXT4, XXT5, Y14, YLMG2, YLS8, ZAT
